D-alanine biosynthesis in Thermodesulfatator indicus DSM 15286

Class: Amino-acid biosynthesis. Proteins placed by automatic annotation (unreviewed entries).

Sub-pathway: D-alanine from L-alanine
Step 1 of 1: alanine racemase (EC 5.1.1.1). Genes: Thein_1247 (F8A8M6)
  L-alanine = D-alanine [RHEA:20249]
